L-homocysteine biosynthesis in Acinetobacter equi

Class: Amino-acid biosynthesis. Proteins placed by automatic annotation (unreviewed entries).

Sub-pathway: L-homocysteine from S-adenosyl-L-homocysteine
Step 1 of 1: adenosylhomocysteinase (EC 3.13.2.1). Genes: ahcY (AOY20_13305, A0A0N9W5B2)
  S-adenosyl-L-homocysteine + H2O = L-homocysteine + adenosine [RHEA:21708]
